Organism: Burkholderia paludis. Proteins placed by automatic annotation (unreviewed entries).

Member: cytochrome-c oxidase (EC 7.1.1.9). Genes: BPA30113_04923 (A0A6J5E5C4), BPA30113_03183 (A0A6J5E8S0)
  4 Fe(II)-[cytochrome c] + O2 + 8 H(+)(in) = 4 Fe(III)-[cytochrome c] + 2 H2O + 4 H(+)(out) [RHEA:11436]

Pathway: oxidative phosphorylation (energy metabolism) in Burkholderia paludis.
